MapMan bin: RNA biosynthesis > RNA polymerase II-dependent transcription > transcription elongation > ELONGATOR transcription elongation complex > component ELP5
Species: Glycine max
Database: MapMan bin assignment (PLAZA 5.0)
Identifier: 15.3.5.2.5
Parent bin: RNA biosynthesis > RNA polymerase II-dependent transcription > transcription elongation > ELONGATOR transcription elongation complex

Genes assigned to this bin (2):
- LOC100792556 (Elongator subcomplex subunit Elp5)
- LOC100794562 (elongator complex protein 5)
